# Cell cycle organisation > cell cycle control > regulation > regulatory factor (FBL17)

Organism: Erigeron canadensis
Source: MapMan bin assignment (PLAZA 5.0)

Genes assigned to this bin (1):
- ECA247G4082

Identifier: 13.1.2.5
Parent bin: Cell cycle organisation > cell cycle control > regulation
